Protein ubiquitination in Hyphopichia burtonii NRRL Y-1933

Class: Protein modification. Proteins placed by automatic annotation (unreviewed entries).

Other members. Genes: HYPBUDRAFT_154194 (A0A1E4RC87), HYPBUDRAFT_233937 (A0A1E4RCD8), HYPBUDRAFT_128913 (A0A1E4RES0), HYPBUDRAFT_149852 (A0A1E4RFP1), HYPBUDRAFT_6867 (A0A1E4RGS1), HYPBUDRAFT_153435 (A0A1E4RHP6), HYPBUDRAFT_152895 (A0A1E4RHX8), HYPBUDRAFT_152926 (A0A1E4RI68), HYPBUDRAFT_185809 (A0A1E4RM40), HYPBUDRAFT_152812 (A0A1E4RM98), HYPBUDRAFT_160330 (A0A1E4RMB3), HYPBUDRAFT_160373 (A0A1E4RMY1), HYPBUDRAFT_4770 (A0A1E4RNL5), HYPBUDRAFT_94116 (A0A1E4RNY5), HYPBUDRAFT_156174 (A0A1E4RPG4), HYPBUDRAFT_194766 (A0A1E4RPG9), HYPBUDRAFT_151340 (A0A1E4RR34)
